Organism: Mesobacillus zeae. Proteins placed by automatic annotation (unreviewed entries).

Sub-pathway: D-glyceraldehyde 3-phosphate and acetaldehyde from 2-deoxy-alpha-D-ribose 1-phosphate
Step 2 of 2: deoxyribose-phosphate aldolase (EC 4.1.2.4). Genes: deoC (D1970_16650, A0A398B1U9)
  2-deoxy-D-ribose 5-phosphate = D-glyceraldehyde 3-phosphate + acetaldehyde [RHEA:12821]

Pathway: 2-deoxy-D-ribose 1-phosphate degradation (carbohydrate degradation) in Mesobacillus zeae.
